Organism: Mongoliitalea lutea. Proteins placed by automatic annotation (unreviewed entries).

Sub-pathway: L-alanine and anthranilate from L-kynurenine
Step 1 of 1: kynureninase (EC 3.7.1.3). Genes: kynU (GCM10008106_29200, A0A8J3D0S8)
  L-kynurenine + H2O = anthranilate + L-alanine + H(+) [RHEA:16813]
  3-hydroxy-L-kynurenine + H2O = 3-hydroxyanthranilate + L-alanine + H(+) [RHEA:25143]

Pathway: L-kynurenine degradation (amino-acid degradation) in Mongoliitalea lutea.
